Nucleotide excision repair - Pseudomonas germanica
KEGG pathway pgf03420
Organism: Pseudomonas germanica (Prokaryotes > Bacteria > other Gammaproteobacteria > Pseudomonas)
Derived from the reference map by orthology, which does not show that the pathway is active here.
Only part of this genome's gene assignments is listed here.
Class: Genetic Information Processing > Replication and repair

[Genes]
* ligA (J0G10_10395): DNA ligase (NAD+) [K01972; EC 6.5.1.2]
* ligB (J0G10_28725): DNA ligase (NAD+) [K01972; EC 6.5.1.2]
* polA (J0G10_01250): DNA polymerase I [K02335; EC 2.7.7.7]
* uvrB (J0G10_10860): excinuclease ABC subunit B [K03702]
* uvrC (J0G10_17295): excinuclease ABC subunit C [K03703]
* mfd (J0G10_20785): transcription-repair coupling factor (superfamily II helicase) [K03723; EC 5.6.2.4]
